Protein translocation > nucleus > nucleocytoplasmic transport > nuclear pore complex (NPC) > cytoplasmic filaments > nucleoporin (NUP214)
Erigeron canadensis, MapMan bin assignment (PLAZA 5.0)

Identifier: 23.5.1.1.7.1
Parent bin: Protein translocation > nucleus > nucleocytoplasmic transport > nuclear pore complex (NPC) > cytoplasmic filaments

Genes assigned to this bin (1):
- ECA248G0177
